Pathway: N-Glycan biosynthesis - Gloeophyllum trabeum
KEGG pathway gtr00510
Organism: Gloeophyllum trabeum (Eukaryotes > Fungi > Basidiomycetes > Agaricomycetes)
Projected from a reference pathway through KEGG orthologs, so not all of it need apply to this organism.
Class: Metabolism > Glycan biosynthesis and metabolism

[N-glycan precursor biosynthesis (module M00055, complete in this genome)]
1. Dolichyl phosphate => N-Acetyl-D-glucosaminyldiphosphodolichol. UDP-N-acetyl-alpha-D-glucosamine + Dolichyl phosphate <=> UMP + N-Acetyl-D-glucosaminyldiphosphodolichol (R05969, EC 2.7.8.15). Catalysed by UDP-N-acetylglucosamine--dolichyl-phosphate N-acetylglucosaminephosphotransferase: GLOTRDRAFT_141164.
2. N-Acetyl-D-glucosaminyldiphosphodolichol => N,N'-Chitobiosyldiphosphodolichol. UDP-N-acetyl-D-glucosamine + N-Acetyl-D-glucosaminyldiphosphodolichol <=> UDP + N,N'-Chitobiosyldiphosphodolichol (R05970, EC 2.4.1.141). Catalysed by beta-1,4-N-acetylglucosaminyltransferase: GLOTRDRAFT_110061; beta-1,4-N-acetylglucosaminyltransferase: GLOTRDRAFT_39219.
3. N,N'-Chitobiosyldiphosphodolichol => (GlcNAc)2 (Man)1 (PP-Dol)1. GDP-D-mannose + N,N'-Chitobiosyldiphosphodolichol <=> GDP + G00003 (R05972, EC 2.4.1.142). Catalysed by beta-1,4-mannosyltransferase: GLOTRDRAFT_69536.
4. (GlcNAc)2 (Man)1 (PP-Dol)1 => (GlcNAc)2 (Man)2 (PP-Dol)1. GDP-D-mannose + G00003 <=> GDP + G00004 (R05973, EC 2.4.1.132). Catalysed by alpha-1,3/alpha-1,6-mannosyltransferase: GLOTRDRAFT_141423.
5. (GlcNAc)2 (Man)2 (PP-Dol)1 => (GlcNAc)2 (Man)3 (PP-Dol)1. GDP-D-mannose + G00004 <=> GDP + G00005 (R06238, EC 2.4.1.257). Catalysed by alpha-1,3/alpha-1,6-mannosyltransferase: GLOTRDRAFT_141423.
6. (GlcNAc)2 (Man)3 (PP-Dol)1 => (GlcNAc)2 (Man)4 (PP-Dol)1. G00005 + GDP-D-mannose <=> G10526 + GDP (R06127, EC 2.4.1.131). Catalysed by alpha-1,2-mannosyltransferase: GLOTRDRAFT_43734.
7. (GlcNAc)2 (Man)4 (PP-Dol)1 => (GlcNAc)2 (Man)5 (PP-Dol)1. G10526 + GDP-D-mannose <=> G00006 + GDP (R06128, EC 2.4.1.131). Catalysed by alpha-1,2-mannosyltransferase: GLOTRDRAFT_43734.
8. (GlcNAc)2 (Man)5 (PP-Dol)1 => (GlcNAc)2 (Man)6 (PP-Dol)1. Dolichyl phosphate D-mannose + G00006 <=> Dolichyl phosphate + G10595 (R06258, EC 2.4.1.258). Catalysed by alpha-1,3-mannosyltransferase: GLOTRDRAFT_114669.
9. (GlcNAc)2 (Man)6 (PP-Dol)1 => (GlcNAc)2 (Man)7 (PP-Dol)1. Dolichyl phosphate D-mannose + G10595 <=> Dolichyl phosphate + G10596 (R06259, EC 2.4.1.259). Catalysed by alpha-1,2-mannosyltransferase: GLOTRDRAFT_135064.
10. (GlcNAc)2 (Man)7 (PP-Dol)1 => (GlcNAc)2 (Man)8 (PP-Dol)1. Dolichyl phosphate D-mannose + G10596 <=> Dolichyl phosphate + G10597 (R06260, EC 2.4.1.260). Catalysed by alpha-1,6-mannosyltransferase: GLOTRDRAFT_79634.
11. (GlcNAc)2 (Man)8 (PP-Dol)1 => (GlcNAc)2 (Man)9 (PP-Dol)1. Dolichyl phosphate D-mannose + G10597 <=> Dolichyl phosphate + G00007 (R06261, EC 2.4.1.261). Catalysed by alpha-1,2-mannosyltransferase: GLOTRDRAFT_135064.
12. From the substrate of step 1: Dolichyl phosphate => Dolichyl beta-D-glucosyl phosphate. UDP-glucose + Dolichyl phosphate <=> UDP + Dolichyl beta-D-glucosyl phosphate (R01005, EC 2.4.1.117). Catalysed by dolichyl-phosphate beta-glucosyltransferase: GLOTRDRAFT_74626.
13. Dolichyl beta-D-glucosyl phosphate + (GlcNAc)2 (Man)9 (PP-Dol)1 => (Glc)1 (GlcNAc)2 (Man)9 (PP-Dol)1. Dolichyl D-glucosyl phosphate + G00007 <=> Dolichyl phosphate + G10598 (R06262, EC 2.4.1.267). Catalysed by alpha-1,3-glucosyltransferase: GLOTRDRAFT_77221.
14. (Glc)1 (GlcNAc)2 (Man)9 (PP-Dol)1 => (Glc)2 (GlcNAc)2 (Man)9 (PP-Dol)1. Dolichyl D-glucosyl phosphate + G10598 <=> Dolichyl phosphate + G10599 (R06263, EC 2.4.1.265). Catalysed by alpha-1,3-glucosyltransferase: GLOTRDRAFT_70620.
15. (Glc)2 (GlcNAc)2 (Man)9 (PP-Dol)1 => (Glc)3 (GlcNAc)2 (Man)9 (PP-Dol)1. Dolichyl D-glucosyl phosphate + G10599 <=> Dolichyl phosphate + G00008 (R06264, EC 2.4.1.256). Catalysed by alpha-1,2-glucosyltransferase: GLOTRDRAFT_69230.

[N-glycan precursor trimming (module M00073, complete in this genome)]
1. (Glc)3 (GlcNAc)2 (Man)9 (Asn)1 => (Glc)2 (GlcNAc)2 (Man)9 (Asn)1. H2O + G00009 <=> beta-D-Glucose + G00171 (R05979, EC 3.2.1.106). Catalysed by mannosyl-oligosaccharide glucosidase: GLOTRDRAFT_35943.
2. (Glc)2 (GlcNAc)2 (Man)9 (Asn)1 => (Glc)1 (GlcNAc)2 (Man)9 (Asn)1. H2O + G00171 <=> D-Glucose + G00010 (R05980, EC 3.2.1.207). Catalysed by mannosyl-oligosaccharide alpha-1,3-glucosidase: GLOTRDRAFT_116252.
3. (Glc)1 (GlcNAc)2 (Man)9 (Asn)1 => (GlcNAc)2 (Man)9 (Asn)1. H2O + G00010 <=> D-Glucose + G00011 (R05981, EC 3.2.1.207). Catalysed by mannosyl-oligosaccharide alpha-1,3-glucosidase: GLOTRDRAFT_116252.
4. (GlcNAc)2 (Man)9 (Asn)1 => (GlcNAc)2 (Man)8 (Asn)1. H2O + G00011 <=> D-Mannose + G10694 (R06722, EC 3.2.1.209). Catalysed by endoplasmic reticulum Man9GlcNAc2 1,2-alpha-mannosidase: GLOTRDRAFT_105477, GLOTRDRAFT_134936.
5. (GlcNAc)2 (Man)8 (Asn)1 => (GlcNAc)2 (Man)5 (Asn)1. G10694 + 3 H2O <=> G00012 + 3 D-Mannose (R12479, EC 3.2.1.113). Catalysed by mannosyl-oligosaccharide alpha-1,2-mannosidase: GLOTRDRAFT_107755.

[Further reactions]
- (GlcNAc)4 (Man)3 (Asn)1 => (GlcNAc)5 (Man)3 (Asn)1. UDP-N-acetyl-D-glucosamine + G00015 <=> UDP + G00019 (R05986, EC 2.4.1.144). Catalysed by beta-1,4-mannosyl-glycoprotein beta-1,4-N-acetylglucosaminyltransferase: GLOTRDRAFT_115523.
- (Glc)3 (GlcNAc)2 (Man)9 (PP-Dol)1 + Protein asparagine => Dolichyl diphosphate + (Glc)3 (GlcNAc)2 (Man)9 (Asn)1. Protein asparagine + G00008 <=> Dolichyl diphosphate + G00009 (R05976, EC 2.4.99.18). Catalysed by dolichyl-diphosphooligosaccharide---protein glycosyltransferase: GLOTRDRAFT_59322; dolichyl-diphosphooligosaccharide---protein glycosyltransferase subunit 1 (ribophorin I): GLOTRDRAFT_33600; dolichyl-diphosphooligosaccharide---protein glycosyltransferase subunit 2 (ribophorin II): GLOTRDRAFT_95854; dolichyl-diphosphooligosaccharide---protein glycosyltransferase subunit DAD1/OST2: GLOTRDRAFT_109726; dolichyl-diphosphooligosaccharide---protein glycosyltransferase subunit 3/6: GLOTRDRAFT_126598; dolichyl-diphosphooligosaccharide---protein glycosyltransferase subunit DDOST/WBP1: GLOTRDRAFT_137319.
- GDP-mannose + Dolichyl phosphate => Dolichyl phosphate D-mannose. GDP-mannose + Dolichyl phosphate <=> GDP + Dolichyl phosphate D-mannose (R01009, EC 2.4.1.83). Catalysed by dolichol-phosphate mannosyltransferase: GLOTRDRAFT_124909; dolichol phosphate-mannose biosynthesis regulatory protein: GLOTRDRAFT_36421; dolichol-phosphate mannosyltransferase subunit 3: GLOTRDRAFT_108875.
- Dolichyl diphosphate => Dolichyl phosphate. Dolichyl diphosphate + H2O <=> Dolichyl phosphate + Orthophosphate (R01004, EC 3.6.1.43). Catalysed by dolichyldiphosphatase: GLOTRDRAFT_59433.

[Interactions and regulation (reference wiring, genes placed by orthology)]
- GLOTRDRAFT_105477 [MAN1B]/GLOTRDRAFT_134936 [MAN1B] is linked to GLOTRDRAFT_107755 [MAN1A_C] (relation type not given).

[Modules complete in this genome]
- N-glycan precursor biosynthesis (M00055)
- N-glycosylation by oligosaccharyltransferase (M00072)
- N-glycan precursor trimming (M00073)
